Lipoprotein biosynthesis (N-acyl transfer) in Bradyrhizobium retamae

Class: Protein modification. Proteins placed by automatic annotation (unreviewed entries).

Member: apolipoprotein N-acyltransferase (EC 2.3.1.269). Genes: lnt (CQ13_05365, A0A0R3N0I5)
  N-terminal S-1,2-diacyl-sn-glyceryl-L-cysteinyl-[lipoprotein] + a glycerophospholipid = N-acyl-S-1,2-diacyl-sn-glyceryl-L-cysteinyl-[lipoprotein] + a 2-acyl-sn-glycero-3-phospholipid + H(+) [RHEA:48228]
